# Protein modification > targeting peptide maturation > plastid > plastidial protease (EGY)

Organism: Oryza sativa ssp. indica
Source: MapMan bin assignment (PLAZA 5.0)

Genes assigned to this bin (2):
- OsR498G0100151400.01
- OsR498G0307189300.01

Identifier: 18.11.3.1
Parent bin: Protein modification > targeting peptide maturation > plastid
